A KEGG organism pathway
Organism: Blastomonas sp. RAC04 (Prokaryotes > Bacteria > Alphaproteobacteria > Blastomonas)
Derived from the reference map by orthology, which does not show that the pathway is active here.

Reaction sequence 1
Step 1: L-Aspartate => 4-Phospho-L-aspartate. ATP + L-Aspartate <=> ADP + 4-Phospho-L-aspartate (R00480, EC 2.7.2.4). Catalysed by aspartate kinase: BSY18_2218.
Step 2: 4-Phospho-L-aspartate => L-Aspartate 4-semialdehyde. L-Aspartate 4-semialdehyde + Orthophosphate + NADP+ <=> 4-Phospho-L-aspartate + NADPH + H+ (R02291, EC 1.2.1.11). Catalysed by aspartate-semialdehyde dehydrogenase: asd (BSY18_279).
Step 3: L-Aspartate 4-semialdehyde <=> L-Homoserine. L-Homoserine + NAD+ <=> L-Aspartate 4-semialdehyde + NADH + H+ (R01773, EC 1.1.1.3). Catalysed by homoserine dehydrogenase: BSY18_515. Alternatively: L-Homoserine + NADP+ <=> L-Aspartate 4-semialdehyde + NADPH + H+ (R01775, EC 1.1.1.3). Catalysed by homoserine dehydrogenase: BSY18_515.
Step 4: L-Homoserine => O-Phospho-L-homoserine. ATP + L-Homoserine <=> ADP + O-Phospho-L-homoserine (R01771, EC 2.7.1.39). Catalysed by homoserine kinase type II: thrB (BSY18_2119).
Step 5: O-Phospho-L-homoserine => L-Threonine. O-Phospho-L-homoserine + H2O <=> L-Threonine + Orthophosphate (R01466, EC 4.2.3.1). Catalysed by threonine synthase: thrC (BSY18_531).

Reaction sequence 2
Step 1: 3-Phospho-D-glycerate <=> 3-Phosphonooxypyruvate. 3-Phospho-D-glycerate + NAD+ <=> 3-Phosphonooxypyruvate + NADH + H+ (R01513, EC 1.1.1.95). Catalysed by D-3-phosphoglycerate dehydrogenase / 2-oxoglutarate reductase: serA (BSY18_234).
Step 2: 3-Phosphonooxypyruvate <=> O-Phospho-L-serine. O-Phospho-L-serine + 2-Oxoglutarate <=> 3-Phosphonooxypyruvate + L-Glutamate (R04173, EC 2.6.1.52). Catalysed by phosphoserine aminotransferase: BSY18_233.
Step 3: O-Phospho-L-serine => L-Serine. O-Phospho-L-serine + H2O <=> L-Serine + Orthophosphate (R00582, EC 3.1.3.3). Catalysed by phosphoserine phosphatase: serB (BSY18_43).

Reaction sequence 3
Step 1: Glycine + Lipoylprotein <=> [Protein]-S8-aminomethyldihydrolipoyllysine + CO2 (R03425, EC 1.4.4.2). Catalysed by glycine cleavage system P protein (glycine dehydrogenase) subunit 1: BSY18_1493; glycine cleavage system P protein (glycine dehydrogenase) subunit 2: BSY18_1492.
Step 2: [Protein]-S8-aminomethyldihydrolipoyllysine + Tetrahydrofolate <=> Dihydrolipoylprotein + 5,10-Methylenetetrahydrofolate + Ammonia (R04125, EC 2.1.2.10). Catalysed by glycine cleavage system T protein (aminomethyltransferase): gcvT (BSY18_1495).
Step 3: Dihydrolipoylprotein => Lipoylprotein. Dihydrolipoylprotein + NAD+ <=> Lipoylprotein + NADH + H+ (R03815, EC 1.8.1.4). Catalysed by dihydrolipoyl dehydrogenase: lpdA (BSY18_1023), BSY18_148, lpdA (BSY18_1632).
Step 4: From the substrate of step 2: Glycine + Tetrahydrofolate => Ammonia + 5,10-Methylenetetrahydrofolate. Glycine + Tetrahydrofolate + NAD+ <=> 5,10-Methylenetetrahydrofolate + Ammonia + CO2 + NADH + H+ (R01221, EC 1.4.1.27). Catalysed by glycine cleavage system P protein (glycine dehydrogenase) subunit 1: BSY18_1493; glycine cleavage system P protein (glycine dehydrogenase) subunit 2: BSY18_1492; dihydrolipoyl dehydrogenase: lpdA, BSY18_148; glycine cleavage system T protein (aminomethyltransferase): gcvT; glycine cleavage system H protein: gcvH (BSY18_1494).

Further reactions
  Glycine <=> L-Serine. 5,10-Methylenetetrahydrofolate + Glycine + H2O <=> Tetrahydrofolate + L-Serine (R00945, EC 2.1.2.1). Catalysed by glycine hydroxymethyltransferase: BSY18_2096, BSY18_3437.
  L-Serine => Pyruvate. L-Serine <=> Pyruvate + Ammonia (R00220, EC 4.3.1.17, 4.3.1.19). Catalysed by L-serine dehydratase: BSY18_1404; threonine dehydratase: ilvA (BSY18_1869), BSY18_984.
  L-Threonine <=> Glycine. L-Threonine <=> Glycine + Acetaldehyde (R00751, EC 4.1.2.48). Catalysed by threonine aldolase: psald (BSY18_2274).
  Glycine => Glyoxylate. Glycine + H2O + Oxygen <=> Glyoxylate + Ammonia + Hydrogen peroxide (R00366, EC 1.4.3.3). Catalysed by D-amino-acid oxidase: BSY18_934.
  Aminoacetone => Methylglyoxal. Aminoacetone + H2O + Oxygen <=> Methylglyoxal + Ammonia + Hydrogen peroxide (R02529, EC 1.4.3.4). Catalysed by monoamine oxidase: BSY18_1482, BSY18_2914.
  Glycine => 5-Aminolevulinate. Succinyl-CoA + Glycine <=> 5-Aminolevulinate + CoA + CO2 (R00830, EC 2.3.1.37). Catalysed by 5-aminolevulinate synthase: hemA (BSY18_2696), hemA (BSY18_993).
  Glycine <=> L-Allothreonine. L-Allothreonine <=> Glycine + Acetaldehyde (R06171, EC 4.1.2.48). Catalysed by threonine aldolase: psald.
  L-Threonine => 2-Oxobutanoate. L-Threonine <=> 2-Oxobutanoate + Ammonia (R00996, EC 4.3.1.19). Catalysed by threonine dehydratase: ilvA, BSY18_984.
  L-Serine <=> D-Serine (R00589, EC 5.1.1.10). Catalysed by amino-acid racemase: BSY18_3265.
  L-Serine => Phosphatidylserine. CDP-diacylglycerol + L-Serine <=> CMP + Phosphatidylserine (R01800, EC 2.7.8.8). Catalysed by CDP-diacylglycerol---serine O-phosphatidyltransferase: BSY18_1418.
  L-Serine => L-Tryptophan. L-Serine + Indoleglycerol phosphate <=> L-Tryptophan + D-Glyceraldehyde 3-phosphate + H2O (R02722, EC 4.2.1.20). Catalysed by tryptophan synthase alpha chain: trpA (BSY18_3313); tryptophan synthase beta chain: trpB (BSY18_3312).
  2-Phospho-D-glycerate <=> 3-Phospho-D-glycerate (R01518, EC 5.4.2.11). Catalysed by 2,3-bisphosphoglycerate-dependent phosphoglycerate mutase: gpmA (BSY18_483).

This pathway is Glycine, serine and threonine metabolism - Blastomonas sp. RAC04.
KEGG pathway blas00260
Class: Metabolism > Amino acid metabolism

Serine is derived from 3-phospho-D-glycerate, an intermediate of glycolysis, and glycine is derived from serine. Threonine is an essential amino acid, which animals cannot synthesize. In bacteria and plants, threonine is derived from aspartate.

Modules complete in this genome
  Serine biosynthesis, glycerate-3P => serine (M00020)
  Threonine biosynthesis, aspartate => homoserine => threonine (M00018)
  Glycine cleavage system (M00621)
